Complex: Predicted complex ATP1B2-BCL2L13-MFSD1-TSPAN31
Organism: Homo sapiens
Complex Portal accession: CPX-18472

Components:
1. ATP1B2 (Sodium/potassium-transporting ATPase subunit beta-2, UniProt P14415)
2. TSPAN31 (Tetraspanin-31, UniProt Q12999)
3. BCL2L13 (Bcl-2-like protein 13, UniProt Q9BXK5)
4. MFSD1 (Lysosomal dipeptide transporter MFSD1, UniProt Q9H3U5)

hu.MAP: huMAP3_14315.1
Evidence: machine learning method evidence used in automatic assertion (ECO:0008004)